Regulon: Brast05G297400 targets
Species: Brachypodium stacei
Database: PlantRegMap
Method: promoter motif matches that lie in conserved elements or pass the FunTFBS conservation filter

Targets with a functional binding site (FunTFBS) (18):
Brast01G073700, Brast01G084900, Brast01G242300, Brast01G256400, Brast01G262700, Brast01G291400, Brast01G344500, Brast01G369200, Brast02G102900, Brast02G267300, Brast02G355600, Brast03G081500, Brast04G030100, Brast04G262600, Brast05G091600, Brast05G159700, Brast05G179900, Brast10G010800

Targets with a motif in a conserved element (60):
Brast01G060200, Brast08G163000, Brast03G161900, Brast10G084900, Brast02G312800, Brast10G179800, Brast09G254000, Brast10G115300, Brast09G025200, Brast10G086000, Brast04G193600, Brast04G078700, Brast01G087300, Brast04G330400, Brast03G261600, Brast04G328800, Brast06G219400, Brast10G115400, Brast03G162600, Brast02G167700, Brast04G184400, Brast06G206000, Brast04G271400, Brast03G041800, Brast03G194600,
Brast07G031700, Brast01G377600, Brast01G135600, Brast07G242600, Brast02G176200, Brast04G025800, Brast09G106900, Brast05G132100, Brast09G167700, Brast05G244100, Brast04G274300, Brast02G236000, Brast10G162400, Brast01G381500, Brast02G268000, Brast01G047900, Brast01G349000, Brast04G121100, Brast05G163100, Brast05G151600, Brast04G005300, Brast04G060500, Brast06G070200, Brast10G086100, Brast01G363700,
Brast01G338000, Brast01G267800, Brast05G180000, Brast10G196100, Brast01G311400, Brast10G017900, Brast10G027600, Brast04G111500, Brast03G096400, Brast02G372900
